A KEGG organism pathway
Organism: Pseudomonas rhodesiae (Prokaryotes > Bacteria > other Gammaproteobacteria > Pseudomonas)
The steps and any description are KEGG's general ones. This genome's genes are matched to them by orthology.

## Reaction sequence 1 (genes listed for only part of it)
1. Triacylglycerol => 1,2-Diacyl-sn-glycerol. Triacylglycerol + H2O <=> 1,2-Diacyl-sn-glycerol + Fatty acid (R02250, EC 3.1.1.3). Catalysed by triacylglycerol lipase: HRH33_03740.
2. 1,2-Diacyl-sn-glycerol => 1-Acylglycerol. 1,2-Diacyl-sn-glycerol + H2O <=> 1-Acylglycerol + Fatty acid (R02687, EC 3.1.1.3). Catalysed by triacylglycerol lipase: HRH33_03740.
3. 1-Acylglycerol => Glycerol. Reaction R01351. No gene is listed for this step.

## Further reactions
  sn-Glycerol 3-phosphate => 1-Acyl-sn-glycerol 3-phosphate. sn-Glycerol 3-phosphate + Acyl-CoA <=> 1-Acyl-sn-glycerol 3-phosphate + CoA (R00851, EC 2.3.1.15). Catalysed by glycerol-3-phosphate O-acyltransferase: plsB (HRH33_07085).
  1-Acyl-sn-glycerol 3-phosphate => Phosphatidate. Phosphatidate + CoA <=> 1-Acyl-sn-glycerol 3-phosphate + Acyl-CoA (R02241, EC 2.3.1.51). Catalysed by 1-acyl-sn-glycerol-3-phosphate acyltransferase: HRH33_20310, HRH33_00935.
  Glycerol => sn-Glycerol 3-phosphate. ATP + Glycerol <=> ADP + sn-Glycerol 3-phosphate (R00847, EC 2.7.1.30). Catalysed by glycerol kinase: glpK (HRH33_06560).
  Acyl phosphate + sn-Glycerol 3-phosphate => 1-Acyl-sn-glycerol 3-phosphate. Acyl phosphate + sn-Glycerol 3-phosphate <=> 1-Acyl-sn-glycerol 3-phosphate + Orthophosphate (R12241, EC 2.3.1.275). Catalysed by acyl phosphate:glycerol-3-phosphate acyltransferase: plsY (HRH33_24505).
  1,2-Diacyl-sn-glycerol => Phosphatidate. ATP + 1,2-Diacyl-sn-glycerol <=> ADP + Phosphatidate (R02240, EC 2.7.1.107). Catalysed by diacylglycerol kinase (ATP): HRH33_06805.
  D-Glycerate => 2-Phospho-D-glycerate. D-Glycerate + ATP <=> 2-Phospho-D-glycerate + ADP (R08572, EC 2.7.1.165). Catalysed by glycerate 2-kinase: HRH33_14170; glycerate 2-kinase: HRH33_09755.
  Glycerol <=> D-Glyceraldehyde. Glycerol + NADP+ <=> D-Glyceraldehyde + NADPH + H+ (R01041, EC 1.1.1.2). Catalysed by alcohol dehydrogenase (NADP+): HRH33_11430, HRH33_20420.
  Acyl-[acyl-carrier protein] => Acyl phosphate. Acyl-[acyl-carrier protein] + Orthophosphate <=> Acyl phosphate + Acyl-carrier protein (R12240, EC 2.3.1.274). Catalysed by phosphate acyltransferase: plsX (HRH33_20560).

Name of this pathway: Glycerolipid metabolism - Pseudomonas rhodesiae
KEGG pathway prx00561
Class: Metabolism > Lipid metabolism
